L-valine degradation in Pseudomonas asplenii

Class: Amino-acid degradation. Proteins placed by automatic annotation (unreviewed entries).

Member: 3-hydroxyisobutyrate dehydrogenase (EC 1.1.1.31). Genes: PF66_04246 (A0A0N0E2N8), SAMN05216598_0770 (A0A1H1Q3U2)
  3-hydroxy-2-methylpropanoate + NAD(+) = 2-methyl-3-oxopropanoate + NADH + H(+) [RHEA:17681]
